One subsystem of EMBL GEMs Paracoccus alkenifer DSM 11593, a genome-scale metabolic model of Paracoccus alkenifer DSM 11593: 26 reactions and 13 genes.
The model file names no subsystems; reactions are grouped by the subsystem or pathway that their identifiers have in BiGG, VMH, KEGG or MetaCyc, so a group may be only a fragment of its pathway.

1. Acetoacetate transport via proton symport
   Acetoacetate [extracellular space] + H+ [extracellular space] <=> Acetoacetate [cytosol] + H+ [cytosol]
   Genes: WP_090847495.1

2. Acetaldehyde reversible transport
   Acetaldehyde [extracellular space] <=> Acetaldehyde [cytosol]
   Genes: none (spontaneous)

3. 2 oxoglutarate reversible transport via symport
   2-Oxoglutarate [extracellular space] + H+ [extracellular space] <=> 2-Oxoglutarate [cytosol] + H+ [cytosol]
   Genes: WP_090845250.1

4. Butyrate transport via proton symport, reversible
   Butyrate (n-C4:0) [extracellular space] + H+ [extracellular space] <=> Butyrate (n-C4:0) [cytosol] + H+ [cytosol]
   Genes: WP_090847495.1

5. CO2 transporter via diffusion
   CO2 [extracellular space] <=> CO2 [cytosol]
   Genes: none (spontaneous)

6. Cytidine transport in via sodium symport
   Cytidine [extracellular space] + Sodium [extracellular space] => Cytidine [cytosol] + Sodium [cytosol]

7. Deoxycytidine transport in via proton symport
   Deoxycytidine [extracellular space] + H+ [extracellular space] => Deoxycytidine [cytosol] + H+ [cytosol]

8. D lactate transport via proton symport
   H+ [extracellular space] + D-Lactate [extracellular space] <=> H+ [cytosol] + D-Lactate [cytosol]
   Genes: WP_090847150.1

9. Deoxyribose transport via ABC system
   ATP [cytosol] + H2O [cytosol] + Deoxyribose [extracellular space] => ADP [cytosol] + H+ [cytosol] + Phosphate [cytosol] + Deoxyribose [cytosol]

10. Ethanolamine transport via diffusion  extracellular
   Ethanolamine [extracellular space] <=> Ethanolamine [cytosol]

11. Glycolate transport via proton symport, reversible
   Glycolate [extracellular space] + H+ [extracellular space] <=> Glycolate [cytosol] + H+ [cytosol]
   Genes: WP_090847150.1

12. Guanosine transport in via proton symport
   Guanosine [extracellular space] + H+ [extracellular space] => Guanosine [cytosol] + H+ [cytosol]

13. H2O transport via diffusion
   H2O [extracellular space] <=> H2O [cytosol]
   Genes: none (spontaneous)

14. H2St
   Hydrogen sulfide [extracellular space] <=> Hydrogen sulfide [cytosol]
   Genes: none (spontaneous)

15. Potassium reversible transport  via proton symport
   H+ [extracellular space] + Potassium [extracellular space] => H+ [cytosol] + Potassium [cytosol]
   Genes: WP_090847953.1

16. L lactate reversible transport via proton symport
   H+ [extracellular space] + L-Lactate [extracellular space] <=> H+ [cytosol] + L-Lactate [cytosol]
   Genes: WP_090847150.1

17. Sodium proton antiporter  HNA is 11
   Sodium [cytosol] + H+ [extracellular space] => H+ [cytosol] + Sodium [extracellular space]
   Genes: WP_090848005.1 or WP_090848006.1 or WP_090848007.1 or WP_090848009.1 or WP_090848176.1 or WP_090848542.1

18. Ammonia reversible transport
   Ammonium [extracellular space] <=> Ammonium [cytosol]
   Genes: none (spontaneous)

19. O2 transport  diffusion
   O2 [extracellular space] <=> O2 [cytosol]
   Genes: none (spontaneous)

20. Pantothenate reversible transport via proton symport
   H+ [extracellular space] + (R)-Pantothenate [extracellular space] <=> H+ [cytosol] + (R)-Pantothenate [cytosol]

21. Pyridoxine transport via diffusion
   Pyridoxine [extracellular space] <=> Pyridoxine [cytosol]

22. SO4t4 2
   2 Sodium [extracellular space] + Sulfate [extracellular space] => 2 Sodium [cytosol] + Sulfate [cytosol]
   Genes: WP_090845261.1

23. Spermidine transport out via proton antiport
   Spermidine [cytosol] + H+ [extracellular space] => H+ [cytosol] + Spermidine [extracellular space]
   Genes: WP_090844112.1

24. Succinate transport via proton symport
   H+ [extracellular space] + Succinate [extracellular space] <=> H+ [cytosol] + Succinate [cytosol]
   Genes: WP_090845250.1

25. Urea transport via facilitate diffusion
   Urea [extracellular space] <=> Urea [cytosol]
   Genes: WP_090847994.1

26. Xanthosine transport in via proton symport
   H+ [extracellular space] + Xanthosine [extracellular space] <=> H+ [cytosol] + Xanthosine [cytosol]

Subsystem: Transport, extracellular